phenolphthiocerol biosynthesis in Penicillium coprophilum
Subsystem of Pcoprophilum (Penicillium-GEMs), a genome-scale metabolic model of Penicillium coprophilum. It holds 3 reactions and 2 genes.
The model file names no subsystems; reactions are grouped by the subsystem or pathway that their identifiers have in BiGG, VMH, KEGG or MetaCyc, so a group may be only a fragment of its pathway.

1. no name ENZRXN-24387 (RXN-17235)
   C34-phenolphthiodiolenone A + H+ + NADPH → NADP+ + C34-phenolphthiodiolone A  (CCO-CYTOSOL)
   Genes: PENSP1T00000005198

2. no name ENZRXN-24395 (RXN-17236)
   26 H+ + a holo-[4-hydroxyphenylalkanoate synthase] + 4-hydroxybenzoyl-adenylate + 9 malonyl-CoA + 18 NADPH → 18 NADP+ + AMP + 19-(4-hydroxyphenyl)nonadecanoyl-[PKS15/1] + 9 coenzyme A + 9 CO2 + 9 H2O  (CCO-CYTOSOL)
   Genes: PENSP1T00000008807

3. no name ENZRXN-24364 (RXN-17211)
   16 NADPH + 8 malonyl-CoA + 23 H+ + a holo-[4-hydroxyphenylalkanoate synthase] + 4-hydroxybenzoyl-adenylate → 8 CO2 + 8 H2O + 16 NADP+ + AMP + 17-(4-hydroxyphenyl)heptadecanoyl-[PKS15/1] + 8 coenzyme A  (CCO-CYTOSOL)
   Genes: PENSP1T00000008807

Genes: PENSP1T00000005198, PENSP1T00000008807